One subsystem of AGORA2 Actinomyces hongkongensis HKU8, a genome-scale metabolic model of Actinomyces hongkongensis HKU8, version 2.01: 18 reactions and 9 genes.

- chorismate + L-glutamine -> 4-amino-4-deoxychorismate + L-glutamate in the cytosol. 4-amino-4-deoxychorismate synthase (EC 2.6.1.85), encoded by BH719_RS07120 or BH719_RS07120.
- ATP + Dihydropteroate + L-glutamate -> ADP + 7,8-Dihydrofolate + H+ + phosphate in the cytosol. dihydrofolate synthase (EC 6.3.2.12), encoded by BH719_RS01570 and BH719_RS01570.
- 7,8-Dihydrofolate + NADP+ <-> Folate + NADPH in the cytosol. dihydrofolate reductase (EC 1.5.1.3), encoded by BH719_RS02385.
- 7,8-Dihydrofolate + H+ + NADPH <-> NADP+ + 5,6,7,8-Tetrahydrofolate in the cytosol. Dihydrofolate Reductase (EC 1.5.1.3), encoded by BH719_RS02385.
- ATP + L-glutamate + 5,6,7,8-Tetrahydrofolate -> ADP + H+ + phosphate + Tetrahydrofolyl-[Glu](2) in the cytosol. TetrahydrofolateL-glutamate gamma-ligase (ADP-forming) (EC 6.3.2.17), encoded by BH719_RS01570 and BH719_RS01570.
- 10-Formyltetrahydrofolate + ATP + 4 L-glutamate -> 10-formyltetrahydrofolate-[Glu](5) + ADP + 3 H2O + H+ + phosphate in the cytosol. Folylpolyglutamate Synthetase (10Fthf) (EC 6.3.2.17), encoded by BH719_RS01570 and BH719_RS01570.
- 2-Amino-4-hydroxy-6-hydroxymethyl-7,8-dihydropteridine + 4-Aminobenzoate -> Dihydropteroate + H2O in the cytosol. dihydropteroate synthase (EC 2.5.1.15), encoded by BH719_RS08295.
- 5-formyltetrahydrofolate(2-) + ATP -> ADP + 5,10-Methenyltetrahydrofolate + phosphate in the cytosol. 5-Formethyltetrahydrofolate Cyclo-Ligase (EC 6.3.3.2), encoded by BH719_RS04690.
- H2O + 5,10-Methenyltetrahydrofolate <-> 10-Formyltetrahydrofolate + H+ in the cytosol. Methenyltetrahydrofolate Cyclohydrolase (EC 3.5.4.9), encoded by BH719_RS03750 and BH719_RS03750.
- 10-Formyltetrahydrofolate + H2O -> Formate + H+ + 5,6,7,8-Tetrahydrofolate in the cytosol. formyltetrahydrofolate deformylase (EC 3.5.1.10), encoded by BH719_RS03835.
- 5,10-Methylenetetrahydrofolate + NADP+ <-> 5,10-Methenyltetrahydrofolate + NADPH in the cytosol. Methylenetetrahydrofolate Dehydrogenase (NADP) (EC 1.5.1.5), encoded by BH719_RS03750 and BH719_RS03750.
- 2-Amino-4-hydroxy-6-hydroxymethyl-7,8-dihydropteridine + ATP -> 2-Amino-4-hydroxy-6-hydroxymethyl-7,8-dihydropteridine diphosphate + AMP + H+ in the cytosol. 2-amino-4-hydroxy-6-hydroxymethyldihydropteridine diphosphokinase (EC 2.7.6.3), encoded by BH719_RS08305.
- 2-Amino-4-hydroxy-6-hydroxymethyl-7,8-dihydropteridine diphosphate + 4-Aminobenzoate -> Dihydropteroate + Diphosphate in the cytosol. dihydropteroate synthase (EC 2.5.1.15), encoded by BH719_RS08295.
- 5-Methyltetrahydrofolate + NADP+ <-> 2 H+ + 5,10-Methylenetetrahydrofolate + NADPH in the cytosol. methylenetetrahydrofolate reductase NADPH2 (EC 1.5.1.20), no gene assigned.
- GTP + H2O -> Formamidopyrimidine nucleoside triphosphate in the cytosol. GTP 7, 8-8, 9-Dihydrolase (EC 3.5.4.16), encoded by BH719_RS08290.
- Formamidopyrimidine nucleoside triphosphate + H2O -> 2,5-Diaminopyrimidine nucleoside triphosphate + Formate + H+ in the cytosol. Formamidopyrimidine Nucleoside Triphosphate 7, 8-8, 9-Dihydrolase (EC 3.5.4.16), encoded by BH719_RS08290.
- 2,5-Diaminopyrimidine nucleoside triphosphate -> 2,5-Diamino-6-(5-triphosphoryl-3,4-trihydroxy-2-oxopentyl)- amino-4-oxopyrimidine in the cytosol. GTP 7, 8-8, 9-Dihydrolase (EC 3.5.4.16), encoded by BH719_RS08290.
- 7,8-dihydroneopterin 3-triphosphate(4-) + H2O -> 2,5-Diamino-6-(5-triphosphoryl-3,4-trihydroxy-2-oxopentyl)- amino-4-oxopyrimidine in the cytosol. 2-Amino-4-Hydroxy-6- (Erythro-1, 2, 3-Trihydroxypropyl) Dihydropteridine Triphosphate 7, 8-8, 9-Dihydrolase (EC 3.5.4.16), encoded by BH719_RS08290.

Subsystem: Folate metabolism